Aminoacyl-tRNA biosynthesis - Vicia villosa (hairy vetch)
KEGG pathway vvo00970
Organism: Vicia villosa (hairy vetch) (Eukaryotes > Plants > Eudicots > Pea family)
The steps and any description are KEGG's general ones. This genome's genes are matched to them by orthology.
Class: Genetic Information Processing > Translation

## Reactions
* L-Alanine => L-Alanyl-tRNA. ATP + L-Alanine + tRNA(Ala) <=> AMP + Diphosphate + L-Alanyl-tRNA (R03038, EC 6.1.1.7). Catalysed by alanyl-tRNA synthetase: 131660508.
* L-Asparagine => L-Asparaginyl-tRNA(Asn). ATP + L-Asparagine + tRNA(Asn) <=> AMP + Diphosphate + L-Asparaginyl-tRNA(Asn) (R03648, EC 6.1.1.22). Catalysed by asparaginyl-tRNA synthetase: 131603794, 131618071.
* L-Asparaginyl-tRNA(Asn) => L-Aspartyl-tRNA(Asn). L-Asparaginyl-tRNA(Asn) + L-Glutamate + Orthophosphate + ADP <=> L-Aspartyl-tRNA(Asn) + L-Glutamine + ATP + H2O (R04212, EC 6.3.5.6). Catalysed by aspartyl-tRNA(Asn)/glutamyl-tRNA(Gln) amidotransferase subunit A: 131662447; aspartyl-tRNA(Asn)/glutamyl-tRNA(Gln) amidotransferase subunit B: 131649603; aspartyl-tRNA(Asn)/glutamyl-tRNA(Gln) amidotransferase subunit C: 131643711.
* L-Cysteine => L-Cysteinyl-tRNA(Cys). ATP + L-Cysteine + tRNA(Cys) <=> AMP + Diphosphate + L-Cysteinyl-tRNA(Cys) (R03650, EC 6.1.1.16). Catalysed by cysteinyl-tRNA synthetase: 131639132, 131660646.
* L-Glutamine => Glutaminyl-tRNA. ATP + L-Glutamine + tRNA(Gln) <=> AMP + Diphosphate + Glutaminyl-tRNA (R03652, EC 6.1.1.18). Catalysed by glutaminyl-tRNA synthetase: 131642787.
* Glutaminyl-tRNA => L-Glutamyl-tRNA(Gln). Glutaminyl-tRNA + L-Glutamate + Orthophosphate + ADP <=> L-Glutamyl-tRNA(Gln) + L-Glutamine + ATP + H2O (R03905, EC 6.3.5.7). Catalysed by aspartyl-tRNA(Asn)/glutamyl-tRNA(Gln) amidotransferase subunit A: 131662447; aspartyl-tRNA(Asn)/glutamyl-tRNA(Gln) amidotransferase subunit B: 131649603; aspartyl-tRNA(Asn)/glutamyl-tRNA(Gln) amidotransferase subunit C: 131643711.
* Glycine => Glycyl-tRNA(Gly). ATP + Glycine + tRNA(Gly) <=> AMP + Diphosphate + Glycyl-tRNA(Gly) (R03654, EC 6.1.1.14). Catalysed by glycyl-tRNA synthetase: 131608715; glycyl-tRNA synthetase: 131616097.
* L-Isoleucine => L-Isoleucyl-tRNA(Ile). ATP + L-Isoleucine + tRNA(Ile) <=> AMP + Diphosphate + L-Isoleucyl-tRNA(Ile) (R03656, EC 6.1.1.5). Catalysed by isoleucyl-tRNA synthetase: 131602265.
* L-Methionyl-tRNA + 10-Formyltetrahydrofolate <=> Tetrahydrofolate + N-Formylmethionyl-tRNA (R03940, EC 2.1.2.9). Catalysed by methionyl-tRNA formyltransferase: 131652675.
* L-Phenylalanine => L-Phenylalanyl-tRNA(Phe). ATP + L-Phenylalanine + tRNA(Phe) <=> AMP + Diphosphate + L-Phenylalanyl-tRNA(Phe) (R03660, EC 6.1.1.20). Catalysed by phenylalanyl-tRNA synthetase alpha chain: 131623526; phenylalanyl-tRNA synthetase beta chain: 131634390.
* L-Proline => L-Prolyl-tRNA(Pro). ATP + L-Proline + tRNA(Pro) <=> AMP + Diphosphate + L-Prolyl-tRNA(Pro) (R03661, EC 6.1.1.15). Catalysed by prolyl-tRNA synthetase: 131660907.
* L-Serine => L-Seryl-tRNA(Ser). ATP + L-Serine + tRNA(Ser) <=> AMP + Diphosphate + L-Seryl-tRNA(Ser) (R03662, EC 6.1.1.11). Catalysed by seryl-tRNA synthetase: 131626962.
* L-Threonine => L-Threonyl-tRNA(Thr). ATP + L-Threonine + tRNA(Thr) <=> AMP + Diphosphate + L-Threonyl-tRNA(Thr) (R03663, EC 6.1.1.3). Catalysed by threonyl-tRNA synthetase: 131639598.
* L-Aspartate => L-Aspartyl-tRNA(Asp). tRNA(Asp) + L-Aspartate + ATP <=> L-Aspartyl-tRNA(Asp) + Diphosphate + AMP (R05577, EC 6.1.1.12). Catalysed by aspartyl-tRNA synthetase: 131653306; aspartyl-tRNA synthetase: 131596333.
* L-Serine => L-Seryl-tRNA(Sec). ATP + L-Serine + tRNA(Sec) <=> AMP + Diphosphate + L-Seryl-tRNA(Sec) (R08218, EC 6.1.1.11). Catalysed by seryl-tRNA synthetase: 131626962.
